# Protein modification > glycosylation > N-linked glycosylation > dolichol-phosphate-linked oligosaccharide precursor assembly > ALG13-ALG14 UDP-N-acetylglucosamine transferase heterodimer > catalytic component ALG13

Organism: Chenopodium quinoa
Source: MapMan bin assignment (MapMan store resource 546)

Genes assigned to this bin (4):
- aur62005084-ra
- aur62006921-ra
- aur62000567-ra
- aur62000890-ra

Identifier: 18.1.1.4.2.1
Parent bin: Protein modification > glycosylation > N-linked glycosylation > dolichol-phosphate-linked oligosaccharide precursor assembly > ALG13-ALG14 UDP-N-acetylglucosamine transferase heterodimer
